Lelliottia_amnigena_S18_bc18_testmultiplegenomes (TheMEMOLab/SalmonMicrobialGenomeAtlas_SMGA): Cysteine and methionine metabolism
Organism: Lelliottia amnigena
30 reactions and 39 genes.
The model file names no subsystems; reactions are grouped by the subsystem or pathway that their identifiers have in BiGG, VMH, KEGG or MetaCyc, so a group may be only a fragment of its pathway.

1. acetyl CoA L serine O acetyltransferase, EC 2.3.1.30
   Acetyl-CoA + L-Serine => CoA + O-Acetyl-L-serine  (cytosol)
   Genes: Lelliottia_amnigena_S18_bc18__testmultiplegenomes.RAST.CDS.2998

2. O3 acetyl L serine hydrogen sulfide 2 amino 2 carboxyethyltransferase, EC 2.5.1.47, 2.5.1.65
   O-Acetyl-L-serine + Hydrogen sulfide => Acetate + L-Cysteine  (cytosol)
   Genes: Lelliottia_amnigena_S18_bc18__testmultiplegenomes.RAST.CDS.1385 or Lelliottia_amnigena_S18_bc18__testmultiplegenomes.RAST.CDS.1379

3. O3 Acetyl L serine acetate lyase adding hydrogen sulfide, EC 2.5.1.47, 2.5.1.48
   O-Acetyl-L-serine + Thiosulfate <=> H+ + Acetate + S-Sulfo-L-cysteine  (cytosol)
   Genes: Lelliottia_amnigena_S18_bc18__testmultiplegenomes.RAST.CDS.1385

4. O Acetyl L homoserine succinate lyase adding cysteine, EC 2.5.1.48
   L-Cysteine + O Acetyl L homoserine <=> H+ + Acetate + L-Cystathionine  (cytosol)
   Genes: Lelliottia_amnigena_S18_bc18__testmultiplegenomes.RAST.CDS.2697

5. RXN 721d
   L-Cysteine + O Acetyl L homoserine <=> H+ + Acetate + L-Cystathionine  (cytosol)
   Genes: Lelliottia_amnigena_S18_bc18__testmultiplegenomes.RAST.CDS.2697

6. O Succinyl L homoserine succinate lyase adding cysteine, EC 2.5.1.48, 4.2.99.9
   L-Cysteine + O-Succinyl-L-homoserine <=> H+ + Succinate + L-Cystathionine  (cytosol)
   Genes: Lelliottia_amnigena_S18_bc18__testmultiplegenomes.RAST.CDS.2697

7. L Cysteine hydrogen sulfide lyase deaminating pyruvate forming, EC 4.1.99.1, 4.4.1.1, 4.4.1.28
   H2O + L-Cysteine => H+ + Ammonium + Pyruvate + Hydrogen sulfide  (cytosol)
   Genes: Lelliottia_amnigena_S18_bc18__testmultiplegenomes.RAST.CDS.4858

8. D cysteine sulfide lyase deaminating pyruvate forming, EC 4.4.1.15
   H2O + D-Cysteine <=> H+ + Ammonium + Pyruvate + Hydrogen sulfide  (cytosol)
   Genes: Lelliottia_amnigena_S18_bc18__testmultiplegenomes.RAST.CDS.808

9. O4 succinyl L homoserine hydrogen sulfide S 3 amino 3 carboxypropyltransferase, EC 2.5.1.-, 2.5.1.48
   Hydrogen sulfide + O-Succinyl-L-homoserine => L-Homocysteine + Succinate  (cytosol)
   Genes: Lelliottia_amnigena_S18_bc18__testmultiplegenomes.RAST.CDS.2697

10. S Adenosyl L methionine L homocysteine S methyltransferase, EC 2.1.1.10
   S-Adenosyl-L-methionine + L-Homocysteine => H+ + L-Methionine + S-Adenosyl-L-homocysteine  (cytosol)
   Genes: Lelliottia_amnigena_S18_bc18__testmultiplegenomes.RAST.CDS.3770

11. S Adenosyl L homocysteine hydrolase, EC 3.3.1.1
   H2O + S-Adenosyl-L-homocysteine => Adenosine + L-Homocysteine  (cytosol)
   Genes: unknown gene

12. 5 Methyltetrahydrofolate L homocysteine S methyltransferase, EC 2.1.1.13
   L-Homocysteine + 5-Methyltetrahydrofolate <=> L-Methionine + 5,6,7,8-Tetrahydrofolate  (cytosol)
   Genes: Lelliottia_amnigena_S18_bc18__testmultiplegenomes.RAST.CDS.3114

13. ATP L methionine S adenosyltransferase, EC 2.5.1.6
   ATP + H2O + L-Methionine => H+ + Phosphate + Diphosphate + S-Adenosyl-L-methionine  (cytosol)
   Genes: Lelliottia_amnigena_S18_bc18__testmultiplegenomes.RAST.CDS.1910

14. S adenosyl L methionine carboxy lyase 5 deoxy 5 adenosyl3 aminopropylmethylsulfonium forming, EC 4.1.1.50
   H+ + S-Adenosyl-L-methionine => CO2 + S-Adenosylmethioninamine  (cytosol)
   Genes: Lelliottia_amnigena_S18_bc18__testmultiplegenomes.RAST.CDS.3645

15. S adenosylmethioninamine putrescine 3 aminopropyltransferase, EC 2.5.1.16
   S-Adenosylmethioninamine + Putrescine => H+ + 5-Methylthioadenosine + Spermidine  (cytosol)
   Genes: Lelliottia_amnigena_S18_bc18__testmultiplegenomes.RAST.CDS.3646

16. Methylthioadenosine methylthioribohydrolase, EC 3.2.2.16, 3.2.2.9
   H2O + 5-Methylthioadenosine <=> Adenine + 5-Methylthio-D-ribose  (cytosol)
   Genes: (Lelliottia_amnigena_S18_bc18__testmultiplegenomes.RAST.CDS.3679 or Lelliottia_amnigena_S18_bc18__testmultiplegenomes.RAST.CDS.3678) and (Lelliottia_amnigena_S18_bc18__testmultiplegenomes.RAST.CDS.3678 or Lelliottia_amnigena_S18_bc18__testmultiplegenomes.RAST.CDS.3679)

17. ATP S5 methyl 5 thio D ribose 1 phosphotransferase, EC 2.7.1.100
   ATP + 5-Methylthio-D-ribose => H+ + ADP + 5-Methylthio-5-deoxy-D-ribose 1-phosphate  (cytosol)
   Genes: Lelliottia_amnigena_S18_bc18__testmultiplegenomes.RAST.CDS.4084

18. 5 Methylthio 5 deoxy D ribose 1 phosphate ketol isomerase, EC 5.3.1.23
   5-Methylthio-5-deoxy-D-ribose 1-phosphate <=> 5-Methylthio-5-deoxy-D-ribulose 1-phosphate  (cytosol)
   Genes: Lelliottia_amnigena_S18_bc18__testmultiplegenomes.RAST.CDS.4085

19. S methyl 5 thio D ribulose 1 phosphate hydro lyase, EC 4.2.1.109
   5-Methylthio-5-deoxy-D-ribulose 1-phosphate => H2O + 2,3-diketo-5-methylthio-1-phosphopentane  (cytosol)
   Genes: Lelliottia_amnigena_S18_bc18__testmultiplegenomes.RAST.CDS.4090

20. 2 3 diketo 5 methylthiopentyl 1 phosphate keto enol isomerase, EC 3.1.3.77, 5.3.2.5
   2,3-diketo-5-methylthio-1-phosphopentane <=> 2-Hydroxy-3-keto-5-methylthiopentenyl-1-phosphate  (cytosol)
   Genes: Lelliottia_amnigena_S18_bc18__testmultiplegenomes.RAST.CDS.4089

21. 2 hydroxy 5 methylthio 3 oxopent 1 enyl phosphate phosphohydrolase, EC 3.1.3.77, 3.1.3.87
   H2O + 2-Hydroxy-3-keto-5-methylthiopentenyl-1-phosphate => Phosphate + 1,2-Dihydroxy-5-(methylthio)pent-1-en-3-one  (cytosol)
   Genes: Lelliottia_amnigena_S18_bc18__testmultiplegenomes.RAST.CDS.4089

22. 1 2 dihydroxy 5 methylthiopent 1 en 3 one oxygen oxidoreductase formate forming, EC 1.13.11.54
   O2 + 1,2-Dihydroxy-5-(methylthio)pent-1-en-3-one => 2 H+ + Formate + 2-keto-4-methylthiobutyrate  (cytosol)
   Genes: Lelliottia_amnigena_S18_bc18__testmultiplegenomes.RAST.CDS.4088

23. R07396, EC 2.6.1.5, 2.6.1.57
   L-Glutamate + 2-keto-4-methylthiobutyrate <=> 2-Oxoglutarate + L-Methionine  (cytosol)
   Genes: Lelliottia_amnigena_S18_bc18__testmultiplegenomes.RAST.CDS.4091

24. L Cysteine 2 oxoglutarate aminotransferase, EC 2.6.1.1, 2.6.1.3
   2-Oxoglutarate + L-Cysteine <=> L-Glutamate + Mercaptopyruvate  (cytosol)
   Genes: Lelliottia_amnigena_S18_bc18__testmultiplegenomes.RAST.CDS.3899 or Lelliottia_amnigena_S18_bc18__testmultiplegenomes.RAST.CDS.4441 or Lelliottia_amnigena_S18_bc18__testmultiplegenomes.RAST.CDS.3451 or Lelliottia_amnigena_S18_bc18__testmultiplegenomes.RAST.CDS.3898 or Lelliottia_amnigena_S18_bc18__testmultiplegenomes.RAST.CDS.5246 or Lelliottia_amnigena_S18_bc18__testmultiplegenomes.RAST.CDS.4439 or Lelliottia_amnigena_S18_bc18__testmultiplegenomes.RAST.CDS.4045 or Lelliottia_amnigena_S18_bc18__testmultiplegenomes.RAST.CDS.4440 or Lelliottia_amnigena_S18_bc18__testmultiplegenomes.RAST.CDS.3450 or Lelliottia_amnigena_S18_bc18__testmultiplegenomes.RAST.CDS.4046 or Lelliottia_amnigena_S18_bc18__testmultiplegenomes.RAST.CDS.3886 or Lelliottia_amnigena_S18_bc18__testmultiplegenomes.RAST.CDS.4044 or Lelliottia_amnigena_S18_bc18__testmultiplegenomes.RAST.CDS.3885

25. 5 Methyltetrahydropteroyltri L glutamate L homocysteine S methyltransferase, EC 2.1.1.14
   L-Homocysteine + 5mthglu <=> L-Methionine + thglu  (cytosol)
   Genes: Lelliottia_amnigena_S18_bc18__testmultiplegenomes.RAST.CDS.184 or Lelliottia_amnigena_S18_bc18__testmultiplegenomes.RAST.CDS.2622

26. L methionine oxidized thioredoxin S oxidoreductase, EC 1.8.4.13, 1.8.4.14
   H2O + L-Methionine + Oxidized thioredoxin <=> Reduced thioredoxin + L-Methionine Sulfoxide  (cytosol)
   Genes: Lelliottia_amnigena_S18_bc18__testmultiplegenomes.RAST.CDS.3320 or (Lelliottia_amnigena_S18_bc18__testmultiplegenomes.RAST.CDS.639 or Lelliottia_amnigena_S18_bc18__testmultiplegenomes.RAST.CDS.638)

27. 5 methylthio 2 3 dioxopentyl phosphate phosphohydrolase isomerizing, EC 3.1.3.77
   H2O + 2,3-diketo-5-methylthio-1-phosphopentane => Phosphate + 1,2-Dihydroxy-5-(methylthio)pent-1-en-3-one  (cytosol)
   Genes: Lelliottia_amnigena_S18_bc18__testmultiplegenomes.RAST.CDS.4089

28. S Adenosyl L homocysteine homocysteinylribohydrolase, EC 3.2.2.9
   H2O + S-Adenosyl-L-homocysteine <=> Adenine + S-Ribosyl-L-homocysteine  (cytosol)
   Genes: Lelliottia_amnigena_S18_bc18__testmultiplegenomes.RAST.CDS.3679 or Lelliottia_amnigena_S18_bc18__testmultiplegenomes.RAST.CDS.3678

29. Succinyl CoA L homoserine O succinyltransferase, EC 2.3.1.46
   Succinyl-CoA + L-Homoserine => CoA + O-Succinyl-L-homoserine  (cytosol)
   Genes: Lelliottia_amnigena_S18_bc18__testmultiplegenomes.RAST.CDS.3106 or Lelliottia_amnigena_S18_bc18__testmultiplegenomes.RAST.CDS.3107

30. O Succinyl L homoserine succinate lyase deaminating 2 oxobutanoate forming, EC 2.5.1.48, 4.3.1.-
   H2O + O-Succinyl-L-homoserine => H+ + Ammonium + Succinate + 2-Oxobutanoate  (cytosol)
   Genes: Lelliottia_amnigena_S18_bc18__testmultiplegenomes.RAST.CDS.2697